Galactose metabolism - Kingella kingae
KEGG pathway kki00052
Organism: Kingella kingae (Prokaryotes > Bacteria > Betaproteobacteria > Kingella)
The steps and any description are KEGG's general ones. This genome's genes are matched to them by orthology.
Only part of this genome's gene assignments is listed here.
Class: Metabolism > Carbohydrate metabolism

[UDP-Galf biosynthesis, UDP-Glc => UDP-Galf (module M01004, complete in this genome)]
1) UDP-glucose <=> UDP-alpha-D-galactose (R00291, EC 5.1.3.2). Catalysed by UDP-glucose 4-epimerase: galE (KKKWG1_0827).
2) UDP-alpha-D-galactose <=> UDP-alpha-D-galactofuranose (R00505, EC 5.4.99.9). Catalysed by UDP-galactopyranose mutase: rfbD (KKKWG1_1486).

[Further reactions]
* D-Galactose <=> alpha-D-Galactose (R10619, EC 5.1.3.3). Catalysed by aldose 1-epimerase: KKKWG1_0819.
* alpha-D-Glucose <=> alpha-D-Glucose 6-phosphate. ATP + alpha-D-Glucose <=> ADP + alpha-D-Glucose 6-phosphate (R01786, EC 2.7.1.2). Catalysed by glucokinase: glk (KKKWG1_0875).
* D-Glucose 1-phosphate <=> UDP-glucose. UTP + D-Glucose 1-phosphate <=> Diphosphate + UDP-glucose (R00289, EC 2.7.7.9). Catalysed by UTP--glucose-1-phosphate uridylyltransferase: galU (KKKWG1_0042).

[Modules complete in this genome]
* UDP-Galf biosynthesis, UDP-Glc => UDP-Galf (M01004)
